Subunit: TMEM30B
Organism: Homo sapiens

Predicted complexes listed under this subunit:
1. CA12, CDC50B, CDHR1 [hu.MAP3]